Taurine and hypotaurine metabolism - Mycobacterium shigaense
KEGG pathway mshg00430
Organism: Mycobacterium shigaense (Prokaryotes > Bacteria > Actinomycetota > Mycobacterium)
Genes are placed on KEGG's reference pathway by orthology. The organism may not use every step.
Class: Metabolism > Metabolism of other amino acids

[Phosphate acetyltransferase-acetate kinase pathway, acetyl-CoA => acetate (module M00579, complete in this genome)]
(1) Acetyl-CoA <=> Acetyl phosphate. Acetyl-CoA + Orthophosphate <=> CoA + Acetyl phosphate (R00230, EC 2.3.1.8). Catalysed by phosphate acetyltransferase: pta (MSG_00607).
(2) Acetyl phosphate <=> Acetate. ATP + Acetate <=> ADP + Acetyl phosphate (R00315, EC 2.7.2.1). Catalysed by acetate kinase: ackA (MSG_00608).

[Further reactions]
L-Cysteate => Taurine. L-Cysteate <=> Taurine + CO2 (R01682, EC 4.1.1.15). Catalysed by glutamate decarboxylase: gadB (MSG_01011).
L-Glutamate => 2-Oxoglutarate. L-Glutamate + NAD+ + H2O <=> 2-Oxoglutarate + Ammonia + NADH + H+ (R00243, EC 1.4.1.2). Catalysed by glutamate dehydrogenase: gdh (MSG_03481).
Taurine => 5-L-Glutamyl-taurine. (5-L-Glutamyl)-peptide + Taurine <=> Peptide + 5-L-Glutamyl-taurine (R01687, EC 2.3.2.2). Catalysed by gamma-glutamyltranspeptidase / glutathione hydrolase: ggtA (MSG_04423).
L-Alanine <=> Pyruvate. L-Alanine + NAD+ + H2O <=> Pyruvate + Ammonia + NADH + H+ (R00396, EC 1.4.1.1). Catalysed by alanine dehydrogenase: ald (MSG_01749).
3-Sulfino-L-alanine => Hypotaurine. 3-Sulfino-L-alanine <=> Hypotaurine + CO2 (R02466, EC 4.1.1.15). Catalysed by glutamate decarboxylase: gadB.

[Compounds on the reference map, across all species]
Pyruvate; Acetyl-CoA; L-Glutamate; 2-Oxoglutarate; Acetate; L-Alanine; Acetaldehyde; Sulfite; L-Cysteine; Acetyl phosphate; Taurine; L-Cysteate; Hypotaurine; Sulfoacetaldehyde; 3-Sulfino-L-alanine; Cysteamine; Taurocyamine; N-Phosphotaurocyamine; Taurocholate; 2-Hydroxyethanesulfonate; 5-L-Glutamyl-taurine; Aminoacetaldehyde; Sulfoacetate; Sulfoacetyl-CoA

[Modules complete in this genome]
Phosphate acetyltransferase-acetate kinase pathway, acetyl-CoA => acetate (M00579)

[Related pathways]
Cysteine and methionine metabolism; Cyanoamino acid metabolism; Glutathione metabolism; Pyruvate metabolism; Sulfur metabolism
